Organism: Homo sapiens

Components:
ARHGEF10 (Rho guanine nucleotide exchange factor 10, UniProt O15013)
ARHGEF10L (Rho guanine nucleotide exchange factor 10-like protein, UniProt Q9HCE6)

hu.MAP: huMAP3_01001.1
Evidence: machine learning method evidence used in automatic assertion (ECO:0008004)

Complex: Predicted complex ARHGEF10-ARHGEF10L
Complex Portal accession: CPX-15491